Proline biosynthesis in Caldivirga maquilingensis IC-167

Genome GCF_000018305.1 (Crenarchaeota); 2 of 4 orthologous groups present.

- ProC, Pyrroline-5-carboxylate reductase (COG0345; EC 1.5.1.2): CMAQ_RS04975 (WP_269479090.1, 272 aa)
- OCDMu, Ornithine cyclodeaminase (COG2423; EC 4.3.1.12): CMAQ_RS01250 (WP_012185312.1, 304 aa), CMAQ_RS05960 (WP_012186209.1, 318 aa)
Not found in this genome: ProB (COG0263), ProA (COG0014)
